Organism: Usitatibacter palustris. Proteins placed by automatic annotation (unreviewed entries).

Member: 3-deoxy-8-phosphooctulonate synthase (EC 2.5.1.55). Genes: kdsA (DSM104440_02862, A0A6M4HC02)
  D-arabinose 5-phosphate + phosphoenolpyruvate + H2O = 3-deoxy-alpha-D-manno-2-octulosonate-8-phosphate + phosphate [RHEA:14053]

Pathway: lipopolysaccharide biosynthesis (bacterial outer membrane biogenesis) in Usitatibacter palustris.
